Linoleic acid metabolism in Cupriavidus taiwanensis LMG 19424
Subsystem of Path2Models BMID000000140783, a genome-scale metabolic model of Cupriavidus taiwanensis LMG 19424. It holds 1 reaction and 2 genes.
The model assigns no subsystems; reactions are grouped by the KEGG pathway of their KEGG reaction, so a group may be only a fragment of its pathway. Arrows are two-way because the pipeline did not curate directions.

1. Linoleoyl-CoA,hydrogen-donor:oxygen oxidoreductase (MNXR60361_i), EC 1.14.19.-, 1.14.19.3
   2 H2O + gamma-linolenate + an oxidized electron acceptor <-> AH2 + linoleate + dioxygen  (intracellular)
   Genes: MetaCyc_GJNE_982_MONOMER or MetaCyc_GJNE_2508_MONOMER

Genes: MetaCyc_GJNE_982_MONOMER, MetaCyc_GJNE_2508_MONOMER